# NUDT21
Organism: Homo sapiens

Predicted complexes listed under this subunit:
- NUDT21, CPSF7, PRPF18 [hu.MAP]
- NUDT21, MTPN, P3H1, CPSF7 [hu.MAP]
- NUDT21, CD2BP2, PSMF1 [CFinder, Compleat]
- NUDT21, JPH3, KHSRP, FUBP1, FUBP3 [hu.MAP3]
- NUDT21, CPSF7, JPH3, KHSRP, FUBP1, CCNL1 [hu.MAP3]
- NUDT21, EXOSC10, EXOSC2, EXOSC6, COA7, MPHOSPH6, DOK1, EXOSC4, EXOSC5, EXOSC3, DIS3, EXOSC1 [Compleat, NetworkBlast]